Pathway: Glutathione metabolism - Paraclostridium bifermentans
KEGG pathway pbif00480
Organism: Paraclostridium bifermentans (Prokaryotes > Bacteria > Clostridia > Paraclostridium)
Projected from a reference pathway through KEGG orthologs, so not all of it need apply to this organism.
Only part of this genome's gene assignments is listed here.
Class: Metabolism > Metabolism of other amino acids

Reactions:
- 5-Oxoproline => L-Glutamate. ATP + 5-Oxoproline + 2 H2O <=> ADP + Orthophosphate + L-Glutamate (R00251, EC 3.5.2.9). Catalysed by 5-oxoprolinase (ATP-hydrolysing) subunit A: KXZ80_11705.
- Cys-Gly => Glycine + L-Cysteine. Cys-Gly + H2O <=> L-Cysteine + Glycine (R00899, EC 3.4.11.1, 3.4.13.-). Catalysed by leucyl aminopeptidase: KXZ80_04065; dipeptidase D: KXZ80_14005.
- R-S-Cysteinylglycine => S-Substituted L-cysteine + Glycine. R-S-Cysteinylglycine + H2O <=> S-Substituted L-cysteine + Glycine (R04951, EC 3.4.11.1, 3.4.13.-). Catalysed by leucyl aminopeptidase: KXZ80_04065; dipeptidase D: KXZ80_14005.
- Putrescine => Spermidine. S-Adenosylmethioninamine + Putrescine <=> 5'-Methylthioadenosine + Spermidine (R01920, EC 2.5.1.16). Catalysed by spermidine synthase: speE (KXZ80_04595).
- Cadaverine => Aminopropylcadaverine. S-Adenosylmethioninamine + Cadaverine <=> 5'-Methylthioadenosine + Aminopropylcadaverine (R08359, EC 2.5.1.16). Catalysed by spermidine synthase: speE.
